A KEGG organism pathway
Organism: Deinococcus wulumuqiensis (Prokaryotes > Bacteria > Deinococcota > Deinococcus)
Derived from the reference map by orthology, which does not show that the pathway is active here.

## Reaction sequence 1 (genes listed for only part of it)
1) L-Glutamate => L-Glutamyl-tRNA(Glu). tRNA(Glu) + L-Glutamate + ATP <=> L-Glutamyl-tRNA(Glu) + Diphosphate + AMP (R05578, EC 6.1.1.17). Catalysed by glutamyl-tRNA synthetase: DVJ83_00200, DVJ83_05955.
2) L-Glutamyl-tRNA(Glu) => (S)-4-Amino-5-oxopentanoate. L-Glutamyl-tRNA(Glu) + NADPH + H+ <=> (S)-4-Amino-5-oxopentanoate + tRNA(Glu) + NADP+ (R04109, EC 1.2.1.70). Catalysed by glutamyl-tRNA reductase: DVJ83_10565.
3) (S)-4-Amino-5-oxopentanoate => 5-Aminolevulinate. 5-Aminolevulinate <=> (S)-4-Amino-5-oxopentanoate (R02272, EC 5.4.3.8). Catalysed by glutamate-1-semialdehyde 2,1-aminomutase: hemL (DVJ83_08505).
4) 5-Aminolevulinate => Porphobilinogen. 2 5-Aminolevulinate <=> Porphobilinogen + 2 H2O (R00036, EC 4.2.1.24). Catalysed by porphobilinogen synthase: DVJ83_00570.
5) Porphobilinogen => Hydroxymethylbilane. 4 Porphobilinogen + H2O <=> Hydroxymethylbilane + 4 Ammonia (R00084, EC 2.5.1.61). Catalysed by hydroxymethylbilane synthase: DVJ83_09495.
6) Hydroxymethylbilane => Uroporphyrinogen III. Hydroxymethylbilane <=> Uroporphyrinogen III + H2O (R03165, EC 4.2.1.75). Catalysed by uroporphyrinogen-III synthase: DVJ83_07380, DVJ83_18260; uroporphyrinogen III methyltransferase / synthase: cobA (DVJ83_18310).
7) Uroporphyrinogen III => Coproporphyrinogen III. Uroporphyrinogen III <=> Coproporphyrinogen III + 4 CO2 (R03197, EC 4.1.1.37). Catalysed by uroporphyrinogen decarboxylase: DVJ83_05460.
8) Coproporphyrinogen III => Protoporphyrinogen IX. Reaction R03220 or R06895. No gene is listed for this step.
9) Protoporphyrinogen IX => Protoporphyrin. Protoporphyrinogen IX + 3 Oxygen <=> Protoporphyrin + 3 Hydrogen peroxide (R03222, EC 1.3.3.4). Catalysed by protoporphyrinogen/coproporphyrinogen III oxidase: hemG (DVJ83_05475).
10) Protoporphyrin => Heme. Protoporphyrin + Fe2+ <=> Heme + 2 H+ (R00310, EC 4.98.1.1). Catalysed by protoporphyrin/coproporphyrin ferrochelatase: DVJ83_05470.

## Reaction sequence 2 (genes listed for only part of it)
1) Cob(II)yrinate a,c diamide => Adenosyl cobyrinate a,c diamide. 2 ATP + 2 Cob(II)yrinate a,c diamide + [Reduced NADPH---hemoprotein reductase] <=> 2 Triphosphate + 2 Adenosyl cobyrinate a,c diamide + [Oxidized NADPH---hemoprotein reductase] (R12184, EC 2.5.1.17). Catalysed by cob(I)alamin adenosyltransferase: DVJ83_05765; cob(I)alamin adenosyltransferase: cobO (DVJ83_15590).
2) Adenosyl cobyrinate a,c diamide => Adenosyl cobyrinate hexaamide. Adenosyl cobyrinate a,c diamide + 4 L-Glutamine + 4 ATP + 4 H2O <=> Adenosyl cobyrinate hexaamide + 4 L-Glutamate + 4 Orthophosphate + 4 ADP (R05225, EC 6.3.5.10). Catalysed by adenosylcobyric acid synthase: DVJ83_15575.
3) Adenosyl cobyrinate hexaamide => Adenosyl cobinamide. ATP + Adenosyl cobyrinate hexaamide + (R)-1-Aminopropan-2-ol <=> ADP + Orthophosphate + Adenosyl cobinamide (R07302, EC 6.3.1.10). Catalysed by adenosylcobinamide-phosphate synthase: DVJ83_15585.
4) Adenosyl cobinamide => Adenosyl cobinamide phosphate. Adenosyl cobinamide + ATP <=> Adenosyl cobinamide phosphate + ADP (R05221, EC 2.7.1.156). Catalysed by adenosylcobinamide kinase / adenosylcobinamide-phosphate guanylyltransferase: DVJ83_14530. Alternatively: Adenosyl cobinamide + GTP <=> Adenosyl cobinamide phosphate + GDP (R06558, EC 2.7.1.156). Catalysed by adenosylcobinamide kinase / adenosylcobinamide-phosphate guanylyltransferase: DVJ83_14530.
Alternative to steps 3-4: Adenosyl cobyrinate hexaamide => Adenosyl cobinamide phosphate. Adenosyl cobyrinate hexaamide + D-1-Aminopropan-2-ol O-phosphate + ATP <=> Adenosyl cobinamide phosphate + ADP + Orthophosphate (R06529, EC 6.3.1.10). Catalysed by adenosylcobinamide-phosphate synthase: DVJ83_15585.
5) Adenosyl cobinamide phosphate => Adenosine-GDP-cobinamide. Adenosyl cobinamide phosphate + GTP <=> Adenosine-GDP-cobinamide + Diphosphate (R05222, EC 2.7.7.62). Catalysed by adenosylcobinamide kinase / adenosylcobinamide-phosphate guanylyltransferase: DVJ83_14530.
6) New starting compound: Dimethylbenzimidazole => N1-(5-Phospho-alpha-D-ribosyl)-5,6-dimethylbenzimidazole. Nicotinate D-ribonucleotide + Dimethylbenzimidazole <=> Nicotinate + N1-(5-Phospho-alpha-D-ribosyl)-5,6-dimethylbenzimidazole + H+ (R04148, EC 2.4.2.21). Catalysed by nicotinate-nucleotide--dimethylbenzimidazole phosphoribosyltransferase: cobT (DVJ83_13415).
7) N1-(5-Phospho-alpha-D-ribosyl)-5,6-dimethylbenzimidazole => alpha-Ribazole. Reaction R04594. No gene is listed for this step.
8) Adenosine-GDP-cobinamide + alpha-Ribazole => Cobamide coenzyme. Cobamide coenzyme + GMP <=> Adenosine-GDP-cobinamide + alpha-Ribazole (R05223, EC 2.7.8.26). Catalysed by adenosylcobinamide-GDP ribazoletransferase: DVJ83_13420.

## Reaction sequence 3 (genes listed for only part of it)
1) L-Glutamyl-tRNA(Glu) => (S)-4-Amino-5-oxopentanoate. Reaction R04109 (DVJ83_10565), as in step 2 of reaction sequence 1.
2) (S)-4-Amino-5-oxopentanoate => 5-Aminolevulinate. Reaction R02272 (hemL), as in step 3 of reaction sequence 1.
3) 5-Aminolevulinate => Porphobilinogen. Reaction R00036 (DVJ83_00570), as in step 4 of reaction sequence 1.
4) Porphobilinogen => Hydroxymethylbilane. Reaction R00084 (DVJ83_09495), as in step 5 of reaction sequence 1.
5) Hydroxymethylbilane => Uroporphyrinogen III. Reaction R03165 (DVJ83_07380, DVJ83_18260, cobA), as in step 6 of reaction sequence 1.
6) Uroporphyrinogen III => Coproporphyrinogen III. Reaction R03197 (DVJ83_05460), as in step 7 of reaction sequence 1.
7) Coproporphyrinogen III => Coproporphyrin III. Coproporphyrinogen III + 3 Oxygen <=> Coproporphyrin III + 3 Hydrogen peroxide (R04178, EC 1.3.3.15). Catalysed by protoporphyrinogen/coproporphyrinogen III oxidase: hemG.
8) Coproporphyrin III => Fe-coproporphyrin III. Fe-coproporphyrin III + 2 H+ <=> Coproporphyrin III + Fe2+ (R11329, EC 4.99.1.9). Catalysed by protoporphyrin/coproporphyrin ferrochelatase: DVJ83_05470.
9) Fe-coproporphyrin III => Heme. Reaction R11522. No gene is listed for this step.

## Further reactions
Uroporphyrinogen III => Precorrin 2. 2 S-Adenosyl-L-methionine + Uroporphyrinogen III <=> 2 S-Adenosyl-L-homocysteine + Precorrin 2 (R03194, EC 2.1.1.107). Catalysed by uroporphyrinogen III methyltransferase / synthase: cobA.
Sirohydrochlorin => Cobalt-sirohydrochlorin. Sirohydrochlorin + Cobalt ion <=> Cobalt-sirohydrochlorin + 2 H+ (R05807, EC 4.99.1.3). Catalysed by sirohydrochlorin cobaltochelatase: DVJ83_08855, DVJ83_18305.
Cob(I)yrinate a,c diamide => Adenosyl cobyrinate a,c diamide. Cob(I)yrinate a,c diamide + ATP <=> Adenosyl cobyrinate a,c diamide + Triphosphate (R05220, EC 2.5.1.17). Catalysed by cob(I)alamin adenosyltransferase: DVJ83_05765; cob(I)alamin adenosyltransferase: cobO.
Uroporphyrinogen I => Coproporphyrinogen I. Uroporphyrinogen I <=> Coproporphyrinogen I + 4 CO2 (R04972, EC 4.1.1.37). Catalysed by uroporphyrinogen decarboxylase: DVJ83_05460.
Protoporphyrin => Magnesium protoporphyrin. ATP + Protoporphyrin + Magnesium cation + H2O <=> ADP + Orthophosphate + Magnesium protoporphyrin + 2 H+ (R03877, EC 6.6.1.1). Catalysed by magnesium chelatase subunit I: DVJ83_10790.
Heme => Heme O. Heme + H2O + trans,trans-Farnesyl diphosphate <=> Heme O + Diphosphate (R07411, EC 2.5.1.141). Catalysed by heme o synthase: DVJ83_10970.
Cob(I)alamin => Cobamide coenzyme. ATP + Cob(I)alamin <=> Triphosphate + Cobamide coenzyme (R01492, EC 2.5.1.17). Catalysed by cob(I)alamin adenosyltransferase: DVJ83_05765; cob(I)alamin adenosyltransferase: cobO.
Cobinamide => Adenosyl cobinamide. ATP + Cobinamide <=> Triphosphate + Adenosyl cobinamide (R07268, EC 2.5.1.17). Catalysed by cob(I)alamin adenosyltransferase: DVJ83_05765; cob(I)alamin adenosyltransferase: cobO.

## Other genes on the map
DVJ83_10965: heme

Name of this pathway: Porphyrin metabolism - Deinococcus wulumuqiensis
KEGG pathway dwu00860
Class: Metabolism > Metabolism of cofactors and vitamins

Porphyrins are a group of chemical compounds with the backbone ring structure consisting of four linked pyrrole units. Metal complexes of porphyrins, as well as those of corrinoids with the one-carbon shorter ring structure, play important biological roles. They include iron-containing heme, magnesium-containing chlorophyll, nickel-containing coenzyme F430 and cobalt-containing cobamide (such as vitamin B12 coenzyme) as shown in this map.
